One subsystem of Gut microbiome atlas model msp_1716, a genome-scale metabolic model of unclassified Roseburia (metagenomic species pangenome msp_1716): 12 reactions.
The model file names no subsystems; reactions are grouped by the subsystem or pathway that their identifiers have in BiGG, VMH, KEGG or MetaCyc, so a group may be only a fragment of its pathway.

1. Hexosaminidase, EC 3.2.1.52
   H2O + Chitobiose -> 2 N-Acetyl-D-glucosamine  (cytosol)

2. ATP:N-acetyl-D-glucosamine 6-phosphotransferase, EC 2.7.1.59
   ATP + N-Acetyl-D-glucosamine -> ADP + N-Acetyl-D-glucosamine 6-phosphate  (cytosol)

3. N-Acetyl-D-glucosamine-6-phosphate amidohydrolase, EC 3.5.1.25
   H2O + N-Acetyl-D-glucosamine 6-phosphate -> Acetate + D-Glucosamine phosphate  (cytosol)

4. D-Glucosamine 1-phosphate 1,6-phosphomutase, EC 5.4.2.10, 5.4.2.2
   D-Glucosamine1-phosphate <-> D-Glucosamine phosphate  (cytosol)

5. N-Acyl-D-glucosamine 2-epimerase, EC 5.1.3.8
   N-Acetyl-D-glucosamine <-> N-Acetyl-D-mannosamine  (cytosol)

6. ATP:D-glucosamine phosphotransferase, EC 2.7.1.1, 2.7.1.8
   ATP + GLUM -> ADP + D-Glucosamine phosphate  (cytosol)

7. Acetyl-CoA:D-glucosamine-1-phosphate N-acetyltransferase, EC 2.3.1.157, 2.3.1.4
   Acetyl-CoA + D-Glucosamine1-phosphate -> CoA + H+ + N-Acetyl-D-glucosamine1-phosphate  (cytosol)

8. UTP:N-acetyl-alpha-D-glucosamine-1-phosphate uridylyltransferase, EC 2.7.7.23
   UTP + N-Acetyl-D-glucosamine1-phosphate <-> PPi + UDP-N-acetylglucosamine  (cytosol)

9. Phosphoenolpyruvate:UDP-N-acetyl-D-glucosamine, EC 2.5.1.7
   UDP-N-acetylglucosamine + Phosphoenolpyruvate <-> Phosphate + H+ + UDP-N-acetylglucosamine enolpyruvate  (cytosol)

10. UDP-N-acetylmuramate:NADP+ oxidoreductase, EC 1.1.1.158
   NADH + H+ + UDP-N-acetylglucosamine enolpyruvate -> NAD + UDP-MurNAc  (cytosol)

11. UDP-N-acetylmuramate:NADP+ oxidoreductase, EC 1.1.1.158
   NADPH + H+ + UDP-N-acetylglucosamine enolpyruvate -> NADP + UDP-MurNAc  (cytosol)

12. N-acetylmuramate 6-phosphate hydrolase, EC 4.2.1.126
   H2O + MurNAc 6-phosphate -> D-Lactate + N-Acetyl-D-glucosamine 6-phosphate  (cytosol)

Subsystem: Amino sugar and nucleotide sugar metabolism